One subsystem of AGORA2 Lactobacillus salivarius HO66 ATCC 11741, a genome-scale metabolic model of Lactobacillus salivarius HO66 ATCC 11741, version 2.01: 47 reactions and 19 genes.
Reactions are grouped by the subsystem they have in other AGORA2 strains.

1. CDP-glycerol polyglycerophosphate glycerophosphotransferase
   N-Acetyl-beta-D-mannosaminyl-1,4-N-acetyl-D- glucosaminyldiphosphoundecaprenol + 45 CDPglycerol <=> 45 CMP + 45 proton + Prenol-45n teichoic acid  (cytoplasm)

2. D-alanine-polyphosphoribitol ligase
   45 D-alanine + 45 ATP + Prenol-45n teichoic acid => 45 AMP + 45 Water + 45 Diphosphate + Prenol-45n teichoic acid-alanine substituted  (cytoplasm)
   Genes: 525364.3.peg.856 and 525364.3.peg.857 and 525364.3.peg.858 and 525364.3.peg.859

3. Teichoic acid D-alanine substituted export
   Peptidoglycan polymer (n-1 subunits) + Prenol-45n teichoic acid-alanine substituted <=> glycerol teichoic acid (n=45), linked, D-ala substituted + Undecaprenyl phosphate  (cytoplasm)

4. UDP-N-acetylglucosamine:undecaprenylphosphate N-acetylglucosamine -1-phosphate transferase, EC 2.7.8.33
   UDP-N-acetyl-alpha-D-glucosamine(2-) + Undecaprenyl phosphate => UMP + Undecaprenyl diphospho N-acetyl-glucosamine  (cytoplasm)
   Genes: 525364.3.peg.1143

5. Minor teichoic acid synthesis (n=30)
   Water + 30 UDP-N-acetyl-D-galactosamine(2-) + 30 UDPglucose <=> minor teichoic acid (acetylgalactosamine glucose phosphate, n=30) + 30 UDP + 30 UMP  (cytoplasm)

6. phospho-N-acetylmuramoyl-pentapeptide-transferase (gamma-glutamate), EC 2.7.8.13
   UDP-N-acetylmuramoyl-L-alanyl-gamma-D-glutamyl-L-lysyl-D-alanyl-D-alanine + Undecaprenyl phosphate => Undecaprenyl-diphospho-N-acetylmuramoyl-L-alanyl-gamma-D-glutamyl-L-lysyl-D-alanyl-D-alanine + UMP  (cytoplasm)
   Genes: 525364.3.peg.1003

7. UDP-N-acetylglucosamine-N-acetylmuramyl-(pentapeptide)pyrophosphoryl-undecaprenol N-acetylglucosamine transferase, EC 2.4.1.227
   Undecaprenyl-diphospho-N-acetylmuramoyl-L-alanyl-gamma-D-glutamyl-L-lysyl-D-alanyl-D-alanine + UDP-N-acetyl-alpha-D-glucosamine(2-) => proton + Undecaprenyl-diphospho-N-acetylmuramoyl-(N-acetylglucosamine)-L-alanyl-gamma-D-glutamyl-L-lysyl-D-alanyl-D-alanine + UDP  (cytoplasm)
   Genes: 525364.3.peg.1001

8. glutamine synthetase (uaaGgla), EC 6.3.1.2
   ATP + Ammonium + Undecaprenyl-diphospho-N-acetylmuramoyl-(N-acetylglucosamine)-L-alanyl-gamma-D-glutamyl-L-lysyl-D-alanyl-D-alanine => ADP + proton + hydrogenphosphate + Undecaprenyl-diphospho-N-acetylmuramoyl-(N-acetylglucosamine)-L-alanyl-D-isoglutaminyl-L-lysyl-D-alanyl-D-alanine  (cytoplasm)
   Genes: 525364.3.peg.597

9. phospho-N-acetylmuramoyl-pentapeptide-transferase (meso-2,6-diaminopimelate), EC 2.7.8.13
   Undecaprenyl phosphate + UDP-N-acetylmuramoyl-L-alanyl-D-glutamyl-meso-2,6-diaminopimeloyl-D-alanyl-D-alanine => Undecaprenyl-diphospho-N-acetylmuramoyl-L-alanyl-D-glutamyl-meso-2,6-diaminopimeloyl-D-alanyl-D-alanine + UMP  (cytoplasm)
   Genes: 525364.3.peg.1003

10. UDP-N-acetylglucosamine-N-acetylmuramyl-(pentapeptide)pyrophosphoryl-undecaprenol N-acetylglucosamine transferase, EC 2.4.1.227
   UDP-N-acetyl-alpha-D-glucosamine(2-) + Undecaprenyl-diphospho-N-acetylmuramoyl-L-alanyl-D-glutamyl-meso-2,6-diaminopimeloyl-D-alanyl-D-alanine => proton + Undecaprenyl-diphospho-N-acetylmuramoyl-(N-acetylglucosamine)-L-ala-D-glu-meso-2,6-diaminopimeloyl-D-ala-D-ala + UDP  (cytoplasm)
   Genes: 525364.3.peg.1001

11. glutamine synthetase (uaagmda), EC 6.3.1.2
   ATP + Ammonium + Undecaprenyl-diphospho-N-acetylmuramoyl-(N-acetylglucosamine)-L-ala-D-glu-meso-2,6-diaminopimeloyl-D-ala-D-ala => ADP + proton + hydrogenphosphate + Undecaprenyl-diphospho-N-acetylmuramoyl-(N-acetylglucosamine)-L-alanyl-D-glutaminyl-meso-2,6-diaminopimeloyl-D-alanyl-D-alanine  (cytoplasm)
   Genes: 525364.3.peg.597

12. Peptidoglycan subunit synthesis
   Peptidoglycan polymer (n-1 subunits) + proton + Undecaprenyl-diphospho-N-acetylmuramoyl-(N-acetylglucosamine)-L-ala-D-glu-meso-2,6-diaminopimeloyl-D-ala-D-ala => Peptidoglycan polymer (n subunits) + Carbon dioxide + Undecaprenyl diphosphate  (cytoplasm)
   Genes: 525364.3.peg.515 or 525364.3.peg.893

13. undecaprenyl-diphosphatase, EC 3.6.1.27
   Water + Undecaprenyl diphosphate => proton + hydrogenphosphate + Undecaprenyl phosphate  (cytoplasm)

14. Teichoic acid glucose substituted export
   Peptidoglycan polymer (n-1 subunits) + Prenol-45n teichoic acid-glucose substituted <=> glycerol teichoic acid (n=45), linked, glucose substituted + Undecaprenyl phosphate  (cytoplasm)

15. Teichoic acid unsubstituted export
   Peptidoglycan polymer (n-1 subunits) + Prenol-45n teichoic acid <=> glycerol teichoic acid (n=45), linked, unsubstituted + Undecaprenyl phosphate  (cytoplasm)

16. Polyglycerol-phosphate alpha-glucosyltransferase
   Prenol-45n teichoic acid + 45 UDPglucose <=> 45 proton + Prenol-45n teichoic acid-glucose substituted + 45 UDP  (cytoplasm)

17. glucosamine-1-phosphate N-acetyltransferase, EC 2.3.1.157
   Acetyl-CoA + D-Glucosamine 1-phosphate => N-Acetyl-D-glucosamine 1-phosphate + Coenzyme A + proton  (cytoplasm)
   Genes: 525364.3.419_5_4.peg

18. glutamine synthetase (uaaAgld), EC 6.3.1.2
   ATP + Ammonium + Undecaprenyl-diphospho-N-acetylmuramoyl-(N-acetylglucosamine)-L-alanyl-D-glutamyl-L-lysyl-D-alanyl-D-alanine => ADP + proton + hydrogenphosphate + Undecaprenyl-diphospho-N-acetylmuramoyl-(N-acetylglucosamine)-L-alanyl-D-glutaminyl-L-lysyl-D-alanyl-D-alanine  (cytoplasm)
   Genes: 525364.3.peg.597

19. Hexadecanoyl(palmitoyl)-glycerol-3-phosphate O-acyltransferase
   Glycerol 3-phosphate + fa6coa,Iso-C16:0 CoA Isohexadecanoyl-CoA <=> 1-hexadecanoyl-sn-glycerol 3-phosphate + Coenzyme A  (cytoplasm)
   Genes: 525364.3.peg.662 and 525364.3.peg.836

20. phosphoglucosamine mutase, EC 5.4.2.10
   D-Glucosamine 1-phosphate <=> D-Glucosamine 6-phosphate  (cytoplasm)
   Genes: 525364.3.1097_3.peg

21. Stearoyl-glycerol-3-phosphate O-acyltransferase
   Glycerol 3-phosphate + Stearoyl-CoA (n-C18:0CoA) => 1-octadecanoyl-sn-glycerol 3-phosphate + Coenzyme A  (cytoplasm)
   Genes: 525364.3.peg.662 and 525364.3.peg.836

22. Tetradecanoyl-CoA(myristoyl)-glycerol-3-phosphate O-acyltransferase
   Glycerol 3-phosphate + Tetradecanoyl-CoA (n-C14:0CoA) <=> 1-tetradecanoyl-sn-glycerol 3-phosphate + Coenzyme A  (cytoplasm)
   Genes: 525364.3.peg.662 and 525364.3.peg.836

23. DTDP-4-Dehydrorhamnose 3, 5-Epimerase, EC 5.1.3.13
   dTDP-4-dehydro-6-deoxy-alpha-D-glucose(2-) => dTDP-4-dehydro-6-deoxy-L-mannose(2-)  (cytoplasm)
   Genes: 525364.3.peg.1468

24. Myristoyl-lipoteichoic acid synthesis n=24 unlinked D-alanine substituted
   24 D-alanine + 24 ATP + Myristoyllipoteichoic acid (n=24), linked, unsubstituted => 24 AMP + 24 Water + Myristoyllipoteichoic acid (n=24), linked, D-alanine substituted + 24 Diphosphate  (cytoplasm)
   Genes: 525364.3.peg.856

25. Palmitoyl-lipoteichoic acid synthesis n=24 unlinked D-alanine substituted
   24 D-alanine + 24 ATP + Palmitoyllipoteichoic acid (n=24), linked, unsubstituted => 24 AMP + 24 Water + Palmitoyllipoteichoic acid (n=24), linked, D-alanine substituted + 24 Diphosphate  (cytoplasm)
   Genes: 525364.3.peg.856

26. Stearoyl-lipoteichoic acid synthesis n=24 unlinked D-alanine substituted
   24 D-alanine + 24 ATP + Stearoyllipoteichoic acid (n=24), linked, unsubstituted => 24 AMP + 24 Water + 24 Diphosphate + Stearoyllipoteichoic acid (n=24), linked, D-alanine substituted  (cytoplasm)
   Genes: 525364.3.peg.856

27. Anteisopentadecanoyl-lipoteichoic acid synthesis n=24 unlinked D-alanine substituted
   Anteisopentadecanoyllipoteichoic acid (n=24), linked, unsubstituted + 24 D-alanine + 24 ATP => Anteisopentadecanoyllipoteichoic acid (n=24), linked, D-alanine substituted + 24 AMP + 24 Water + 24 Diphosphate  (cytoplasm)
   Genes: 525364.3.peg.856

28. Anteisoheptadecanoyl-lipoteichoic acid synthesis n=24 unlinked D-alanine substituted
   Anteisoheptadecanoyllipoteichoic acid (n=24), linked, unsubstituted + 24 D-alanine + 24 ATP => Anteisoheptadecanoyllipoteichoic acid (n=24), linked, D-alanine substituted + 24 AMP + 24 Water + 24 Diphosphate  (cytoplasm)
   Genes: 525364.3.peg.856

29. Isotetradecanoyl-lipoteichoic acid synthesis n=24 unlinked D-alanine substituted
   24 D-alanine + 24 ATP + Isotetradecanoyllipoteichoic acid (n=24), linked, unsubstituted => 24 AMP + 24 Water + Isotetradecanoyllipoteichoic acid (n=24), linked, D-alanine substituted + 24 Diphosphate  (cytoplasm)
   Genes: 525364.3.peg.856

30. Isopentadecanoyl-lipoteichoic acid synthesis n=24 unlinked D-alanine substituted
   24 D-alanine + 24 ATP + Isopentadecanoyllipoteichoic acid (n=24), linked, unsubstituted => 24 AMP + 24 Water + Isopentadecanoyllipoteichoic acid (n=24), linked, D-alanine substituted + 24 Diphosphate  (cytoplasm)
   Genes: 525364.3.peg.856

31. Isohexadecanoyl-lipoteichoic acid synthesis n=24 unlinked D-alanine substituted
   24 D-alanine + 24 ATP + Isohexadecanoyllipoteichoic acid (n=24), linked, unsubstituted => 24 AMP + 24 Water + Isohexadecanoyllipoteichoic acid (n=24), linked, D-alanine substituted + 24 Diphosphate  (cytoplasm)
   Genes: 525364.3.peg.856

32. Isoheptadecanoyl-lipoteichoic acid synthesis n=24 unlinked D-alanine substituted
   24 D-alanine + 24 ATP + Isoheptadecanoyllipoteichoic acid (n=24), linked, unsubstituted => 24 AMP + 24 Water + Isoheptadecanoyllipoteichoic acid (n=24), linked, D-alanine substituted + 24 Diphosphate  (cytoplasm)
   Genes: 525364.3.peg.856

33. myristoyl-lipoteichoic acid synthesis (n=24), linked, N-acetylglucosamine substituted, EC 2.7.8.-
   Myristoyllipoteichoic acid (n=24), linked, unsubstituted + 24 UDP-N-acetyl-alpha-D-glucosamine(2-) <=> 24 proton + Myristoyllipoteichoic acid (n=24), linked, N-acetyl-D-glucosamine + 24 UDP  (cytoplasm)
   Genes: 525364.3.peg.1143

34. palmitoyl-lipoteichoic acid synthesis (n=24), linked, N-acetylglucosamine substituted, EC 2.7.8.-
   Palmitoyllipoteichoic acid (n=24), linked, unsubstituted + 24 UDP-N-acetyl-alpha-D-glucosamine(2-) <=> 24 proton + Palmitoyllipoteichoic acid (n=24), linked, N-acetyl-D-glucosamine + 24 UDP  (cytoplasm)
   Genes: 525364.3.peg.1143

35. stearoyl-lipoteichoic acid synthesis (n=24), linked, N-acetylglucosamine substituted, EC 2.7.8.-
   Stearoyllipoteichoic acid (n=24), linked, unsubstituted + 24 UDP-N-acetyl-alpha-D-glucosamine(2-) <=> 24 proton + Stearoyllipoteichoic acid (n=24), linked, N-acetyl-D-glucosamine + 24 UDP  (cytoplasm)
   Genes: 525364.3.peg.1143

36. anteisopentadecanoyl-lipoteichoic acid synthesis (n=24), linked, N-acetylglucosamine substituted, EC 2.7.8.-
   Anteisopentadecanoyllipoteichoic acid (n=24), linked, unsubstituted + 24 UDP-N-acetyl-alpha-D-glucosamine(2-) <=> Anteisopentadecanoyllipoteichoic acid (n=24), linked, N-acetyl-D-glucosamine + 24 proton + 24 UDP  (cytoplasm)
   Genes: 525364.3.peg.1143

37. anteisoheptadecanoyl-lipoteichoic acid synthesis (n=24), linked, N-acetylglucosamine substituted, EC 2.7.8.-
   Anteisoheptadecanoyllipoteichoic acid (n=24), linked, unsubstituted + 24 UDP-N-acetyl-alpha-D-glucosamine(2-) <=> Anteisoheptadecanoyllipoteichoic acid (n=24), linked, N-acetyl-D-glucosamine + 24 proton + 24 UDP  (cytoplasm)
   Genes: 525364.3.peg.1143

38. isotetradecanoyl-lipoteichoic acid synthesis (n=24), linked, N-acetylglucosamine substituted, EC 2.7.8.-
   Isotetradecanoyllipoteichoic acid (n=24), linked, unsubstituted + 24 UDP-N-acetyl-alpha-D-glucosamine(2-) <=> 24 proton + Isotetradecanoyllipoteichoic acid (n=24), linked, N-acetyl-D-glucosamine + 24 UDP  (cytoplasm)
   Genes: 525364.3.peg.1143

39. isopentadecanoyl-lipoteichoic acid synthesis (n=24), linked, N-acetylglucosamine substituted, EC 2.7.8.-
   Isopentadecanoyllipoteichoic acid (n=24), linked, unsubstituted + 24 UDP-N-acetyl-alpha-D-glucosamine(2-) <=> 24 proton + Isopentadecanoyllipoteichoic acid (n=24), linked, N-acetyl-D-glucosamine + 24 UDP  (cytoplasm)
   Genes: 525364.3.peg.1143

40. isohexadecanoyl-lipoteichoic acid synthesis (n=24), linked, N-acetylglucosamine substituted, EC 2.7.8.-
   Isohexadecanoyllipoteichoic acid (n=24), linked, unsubstituted + 24 UDP-N-acetyl-alpha-D-glucosamine(2-) <=> 24 proton + Isohexadecanoyllipoteichoic acid (n=24), linked, N-acetyl-D-glucosamine + 24 UDP  (cytoplasm)
   Genes: 525364.3.peg.1143

41. isoheptadecanoyl-lipoteichoic acid synthesis (n=24), linked, N-acetylglucosamine substituted, EC 2.7.8.-
   Isoheptadecanoyllipoteichoic acid (n=24), linked, unsubstituted + 24 UDP-N-acetyl-alpha-D-glucosamine(2-) <=> 24 proton + Isoheptadecanoyllipoteichoic acid (n=24), linked, N-acetyl-D-glucosamine + 24 UDP  (cytoplasm)
   Genes: 525364.3.peg.1143

42. UDP-N-acetylenolpyruvoylglucosamine reductase, EC 1.1.1.158
   proton + Nicotinamide adenine dinucleotide phosphate - reduced + UDP-N-acetyl-3-O-(1-carboxyvinyl)-D-glucosamine => Nicotinamide adenine dinucleotide phosphate + UDP-N-acetylmuramate  (cytoplasm)
   Genes: 525364.3.peg.1101

43. UDP-N-acetylmuramoyl-L-alanine synthetase, EC 6.3.2.8
   L-alanine + ATP + UDP-N-acetylmuramate => ADP + proton + hydrogenphosphate + UDP-N-acetylmuramoyl-L-alanine  (cytoplasm)
   Genes: 525364.3.peg.528

44. UDP-N-acetylmuramoyl-L-alanyl-D-glutamate synthetase, EC 6.3.2.9
   ATP + D-Glutamate + UDP-N-acetylmuramoyl-L-alanine => ADP + proton + hydrogenphosphate + UDP-N-acetylmuramoyl-L-alanyl-D-glutamate  (cytoplasm)
   Genes: 525364.3.peg.1002

45. UDP-N-acetylmuramoyl-L-alanyl-D-glutamyl-meso-2,6-diaminopimelate synthetase, EC 6.3.2.13
   meso-2,6-Diaminoheptanedioate + ATP + UDP-N-acetylmuramoyl-L-alanyl-D-glutamate => ADP + proton + hydrogenphosphate + UDP-N-acetylmuramoyl-L-alanyl-D-gamma-glutamyl-meso-2,6-diaminopimelate  (cytoplasm)

46. UDP-N-acetylmuramoyl-L-alanyl-D-glutamyl-meso-2,6-diaminopimeloyl-D-alanyl-D-alanine synthetase, EC 6.3.2.15
   D-Alanyl-D-alanine + ATP + UDP-N-acetylmuramoyl-L-alanyl-D-gamma-glutamyl-meso-2,6-diaminopimelate => ADP + proton + hydrogenphosphate + UDP-N-acetylmuramoyl-L-alanyl-D-glutamyl-meso-2,6-diaminopimeloyl-D-alanyl-D-alanine  (cytoplasm)
   Genes: 525364.3.peg.382

47. Undecaprenyl diphosphate synthase, EC 2.5.1.31
   Farnesyl diphosphate + 8 Isopentenyl diphosphate => 8 Diphosphate + Undecaprenyl diphosphate  (cytoplasm)

Genes: 525364.3.peg.1143, 525364.3.peg.856, 525364.3.peg.857, 525364.3.peg.858, 525364.3.peg.859, 525364.3.419_5_4.peg, 525364.3.peg.597, 525364.3.peg.662, 525364.3.peg.836, 525364.3.peg.1003, 525364.3.peg.515, 525364.3.peg.893, 525364.3.1097_3.peg, 525364.3.peg.1468, 525364.3.peg.1001, 525364.3.peg.1002, 525364.3.peg.528, 525364.3.peg.1101, 525364.3.peg.382

Subsystem: Cell wall biosynthesis